One subsystem of Gut microbiome atlas model msp_0937, a genome-scale metabolic model of unclassified Sutterellaceae (metagenomic species pangenome msp_0937): 10 reactions.
The model file names no subsystems; reactions are grouped by the subsystem or pathway that their identifiers have in BiGG, VMH, KEGG or MetaCyc, so a group may be only a fragment of its pathway.

1. Glycerol:NAD+ oxidoreductase, EC 1.1.1.6
   NADH + H+ + Glycerone -> NAD + Glycerol  (cytosol)

2. Glycerol:NAD+ oxidoreductase, EC 1.1.1.1, 1.1.1.2, 1.1.1.21, 1.1.1.72
   NADH + H+ + D-Glyceraldehyde -> NAD + Glycerol  (cytosol)

3. Glycerol:NADP+ oxidoreductase, EC 1.1.1.1, 1.1.1.2, 1.1.1.21, 1.1.1.72
   NADPH + H+ + D-Glyceraldehyde -> NADP + Glycerol  (cytosol)

4. D-Glyceraldehyde:NAD+ oxidoreductase, EC 1.2.1.3
   H2O + NAD + D-Glyceraldehyde -> NADH + 2 H+ + Glycerate  (cytosol)

5. propane-1,3-diol:NAD+ 1-oxidoreductase, EC 1.1.1.202
   NADH + H+ + 3-Hydroxypropanal -> NAD + 1,3-Propanediol  (cytosol)

6. 1-acylglycerol-3-phosphate O-acyltransferase, EC 2.3.1.51
   1-Acyl-sn-glycerol 3-phosphate + Acyl-CoA -> CoA + 1,2-diacyl-sn-glycerol 3-phosphate  (cytosol)

7. Phosphatidylglycerol:membrane-derived-oligosaccharide-D-glucose, EC 2.7.8.20
   Phosphatidylglycerol + Diglucosyl-diacylglycerol <-> 1,2-Diacyl-sn-glycerol + Glycerophosphoglycoglycerolipid  (cytosol)

8. ATP:1,2-diacylglycerol 3-phosphotransferase, EC 2.7.1.107
   ATP + 1,2-Diacyl-sn-glycerol -> ADP + 1,2-diacyl-sn-glycerol 3-phosphate  (cytosol)

9. 1,2-Diacyl-sn-glycerol acylhydrolase, EC 3.1.1.3, 3.1.1.79
   H2O + 1,2-Diacyl-sn-glycerol -> Carboxylic acid + H+ + Glyceride  (cytosol)

10. UDP-sulfoquinovose:diacylglycerol alpha-D-sulfoquinovosyltransferase, EC 2.4.1.-
   UDP-6-sulfoquinovose + 1,2-Diacyl-sn-glycerol <-> UDP + SQDG  (cytosol)

Subsystem: Glycerolipid metabolism